# Benzoate degradation - Mycolicibacterium grossiae
KEGG pathway mgro00362
Organism: Mycolicibacterium grossiae (Prokaryotes > Bacteria > Actinomycetota > Mycolicibacterium)
Genes are placed on KEGG's reference pathway by orthology. The organism may not use every step.
Class: Metabolism > Xenobiotics biodegradation and metabolism

Reactions
* 2-Hydroxycyclohexane-1-carbonyl-CoA => 2-Oxocyclohexane-1-carbonyl-CoA. 2-Hydroxycyclohexane-1-carbonyl-CoA + NAD+ <=> 2-Oxocyclohexane-1-carbonyl-CoA + NADH + H+ (R05582, EC 1.1.1.-). Catalysed by 2-hydroxycyclohexanecarboxyl-CoA dehydrogenase: FZ046_12305, FZ046_24190, FZ046_24325.
* 2-Oxo-2,3-dihydrofuran-5-acetate => 3-Oxoadipate. 2-Oxo-2,3-dihydrofuran-5-acetate + H2O <=> 3-Oxoadipate (R02991, EC 3.1.1.24). Catalysed by 3-oxoadipate enol-lactonase: FZ046_09025, FZ046_14125.
* Cyclohexane-1-carboxylate => trans-4-Hydroxycyclohexanecarboxylate. Cyclohexane-1-carboxylate + 2 Reduced ferredoxin + Oxygen + 2 H+ <=> trans-4-Hydroxycyclohexanecarboxylate + 2 Oxidized ferredoxin + H2O (R13327, EC 1.14.15.40). Catalysed by 3-phenylpropionate/trans-cinnamate dioxygenase ferredoxin reductase component: FZ046_12635, FZ046_20115.
* 2-Hydroxy-2,4-pentadienoate => 4-Hydroxy-2-oxopentanoate. 2-Hydroxy-2,4-pentadienoate + H2O <=> 4-Hydroxy-2-oxopentanoate (R02601, EC 4.2.1.80). Catalysed by 2-keto-4-pentenoate hydratase: FZ046_02640.
* 4-Hydroxy-2-oxopentanoate => Acetaldehyde + Pyruvate. Acetaldehyde + Pyruvate <=> 4-Hydroxy-2-oxopentanoate (R00750, EC 4.1.3.39). Catalysed by 4-hydroxy 2-oxovalerate aldolase: dmpG (FZ046_02630), dmpG (FZ046_24415).
* Acetaldehyde <=> Acetyl-CoA. Acetaldehyde + CoA + NAD+ <=> Acetyl-CoA + NADH + H+ (R00228, EC 1.2.1.10). Catalysed by acetaldehyde dehydrogenase: FZ046_02635, FZ046_24420.
* 3-Oxoadipyl-CoA => Succinyl-CoA + Acetyl-CoA. Succinyl-CoA + Acetyl-CoA <=> CoA + 3-Oxoadipyl-CoA (R00829, EC 2.3.1.16). Catalysed by acetyl-CoA acyltransferase: FZ046_02790, FZ046_02855, FZ046_17920, FZ046_24475, FZ046_26265, FZ046_26655.
* 2-Carboxy-2,5-dihydro-5-oxofuran-2-acetate <=> 2-Oxo-2,3-dihydrofuran-5-acetate. 2-Carboxy-2,5-dihydro-5-oxofuran-2-acetate <=> 2-Oxo-2,3-dihydrofuran-5-acetate + CO2 (R03470, EC 4.1.1.44). Catalysed by 4-carboxymuconolactone decarboxylase: FZ046_02210, FZ046_03375, FZ046_14985, FZ046_24305, FZ046_24505.
* 3-Hydroxypimeloyl-CoA => 3-Oxopimeloyl-CoA. 3-Hydroxypimeloyl-CoA + NAD+ <=> 3-Oxopimeloyl-CoA + NADH + H+ (R05305, EC 1.1.1.35). Catalysed by 3-hydroxyacyl-CoA dehydrogenase / enoyl-CoA hydratase / 3-hydroxybutyryl-CoA epimerase: FZ046_01740.
* 3-Oxopimeloyl-CoA => Glutaryl-CoA. 3-Oxopimeloyl-CoA + CoA <=> Glutaryl-CoA + Acetyl-CoA (R05586, EC 2.3.1.16). Catalysed by acetyl-CoA acyltransferase: FZ046_02790, FZ046_02855, FZ046_17920, FZ046_24475, FZ046_26265, FZ046_26655.
* Glutaryl-CoA => Crotonoyl-CoA. Glutaryl-CoA + Electron-transferring flavoprotein <=> Crotonoyl-CoA + Reduced electron-transferring flavoprotein + CO2 (R02488, EC 1.3.8.6). Catalysed by glutaryl-CoA dehydrogenase: FZ046_16890, FZ046_26535.
* Crotonoyl-CoA => (S)-3-Hydroxybutanoyl-CoA. (S)-3-Hydroxybutanoyl-CoA <=> Crotonoyl-CoA + H2O (R03026, EC 4.2.1.17). Catalysed by enoyl-CoA hydratase: FZ046_15515, FZ046_18455, FZ046_23880, FZ046_26590; 3-hydroxyacyl-CoA dehydrogenase / enoyl-CoA hydratase / 3-hydroxybutyryl-CoA epimerase: FZ046_01740.
* (S)-3-Hydroxybutanoyl-CoA => Acetoacetyl-CoA. (S)-3-Hydroxybutanoyl-CoA + NADP+ <=> Acetoacetyl-CoA + NADPH + H+ (R01976, EC 1.1.1.157). Catalysed by 3-hydroxybutyryl-CoA dehydrogenase: FZ046_09525.
* Acetoacetyl-CoA => Acetyl-CoA. 2 Acetyl-CoA <=> CoA + Acetoacetyl-CoA (R00238, EC 2.3.1.16, 2.3.1.9). Catalysed by acetyl-CoA C-acetyltransferase: FZ046_00555, FZ046_01745, FZ046_02545, FZ046_02790, FZ046_02855, FZ046_08020, FZ046_10350, FZ046_15170, FZ046_15200, FZ046_20000, FZ046_24170, FZ046_24995, FZ046_26570; acetyl-CoA acyltransferase: FZ046_02790, FZ046_02855, FZ046_17920, FZ046_24475, FZ046_26265, FZ046_26655.

Compounds on the reference map, across all species
Pyruvate; Acetyl-CoA; Oxaloacetate; Acetaldehyde; Catechol; Succinyl-CoA; Phenol; 4-Hydroxybenzoate; Benzoate; 2,3-Dihydroxybenzoate; 3,4-Dihydroxybenzoate; Acetoacetyl-CoA; Benzoyl-CoA; Glutaryl-CoA; Hydroquinone; 3-Hydroxybenzoate; 2-Hydroxy-2,4-pentadienoate; 2,5-Dihydroxybenzoate; 2-Hydroxymuconate semialdehyde; 3-Oxoadipate; Crotonoyl-CoA; Pimeloyl-CoA; (S)-3-Hydroxybutanoyl-CoA; 3-Carboxy-cis,cis-muconate; 2-Carboxy-2,5-dihydro-5-oxofuran-2-acetate; Benzene; Resorcinol; 2-Maleylacetate; 3-Oxoadipyl-CoA; Glutaconyl-1-CoA; cis,cis-Muconate; 2-Hydroxymuconate; 4-Methoxybenzoate; Benzene-1,2,4-triol; 4-Hydroxybenzoyl-CoA; gamma-Oxalocrotonate; 2-Oxo-2,3-dihydrofuran-5-acetate; 4-Hydroxy-2-oxopentanoate; 2-Pyrone-4,6-dicarboxylate; 3-Hydroxy-cis,cis-muconate; 4-Oxocyclohexanecarboxylate; cis-1,2-Dihydrobenzene-1,2-diol; 4-Carboxy-4-hydroxy-2-oxoadipate; (1E,3E)-4-Hydroxybuta-1,3-diene-1,2,4-tricarboxylate; trans-4-Hydroxycyclohexanecarboxylate; (1E)-4-Oxobut-1-ene-1,2,4-tricarboxylate; 3-Carboxy-2-hydroxymuconate semialdehyde; 4-Carboxy-2-hydroxymuconate semialdehyde; 3-Carboxy-2,5-dihydro-5-oxofuran-2-acetate; 2-Hydroxy-2-hydropyrone-4,6-dicarboxylate; Parapyruvate; 4-Methylene-2-oxoglutarate; (1R,6S)-1,6-Dihydroxycyclohexa-2,4-diene-1-carboxylate; Cyclohexa-1,5-diene-1-carbonyl-CoA; 2-Aminobenzenesulfonate; 3-Sulfocatechol; 3-Hydroxypimeloyl-CoA; 3-Oxopimeloyl-CoA; 6-Carboxyhex-2-enoyl-CoA; 6-Hydroxycyclohex-1-ene-1-carbonyl-CoA; Cyclohexa-2,5-diene-1-carbonyl-CoA; Cyclohexa-1,4-diene-1-carbonyl-CoA; Cyclohex-1-ene-1-carbonyl-CoA; 2-Hydroxycyclohexane-1-carbonyl-CoA; 2-Oxocyclohexane-1-carbonyl-CoA; 6-Oxocyclohex-1-ene-1-carbonyl-CoA; Cyclohexane-1-carboxylate; Cyclohexane-1-carbonyl-CoA; 5-Carboxy-2-pentenoyl-CoA; (S)-5-Oxo-2,5-dihydrofuran-2-acetate; 3,4-Didehydroadipyl-CoA; 3,4-Didehydroadipyl-CoA semialdehyde; 2,3-Epoxy-2,3-dihydrobenzoyl-CoA; 2,6-Dihydroxybenzoate; cis-4-Hydroxycyclohexane-1-carboxylate; 4-Oxocyclohex-2-ene-1-carboxylate; 4-Oxocyclohex-2,5-dienecarboxylate

Related pathways
* Glycolysis / Gluconeogenesis; Citrate cycle (TCA cycle); Tyrosine metabolism; Phenylalanine metabolism; Chlorocyclohexane and chlorobenzene degradation; Aminobenzoate degradation; Folate biosynthesis
